L-fucose degradation in Mediterraneibacter torques

Class: Carbohydrate degradation. Proteins placed by automatic annotation (unreviewed entries).

Sub-pathway: L-lactaldehyde and glycerone phosphate from L-fucose
Step 1 of 3: L-fucose isomerase (EC 5.3.1.25). Genes: fucI (RTSSTS7063_00209, A0A656CUT6)
  L-fucose = L-fuculose [RHEA:17233]
